A KEGG organism pathway
Organism: Candidatus Nitrospira kreftii (Prokaryotes > Bacteria > Nitrospirota > Nitrospira)
The steps and any description are KEGG's general ones. This genome's genes are matched to them by orthology.

Reaction sequence 1
1) Phosphatidylethanolamine => Phosphatidyl-N-methylethanolamine. S-Adenosyl-L-methionine + Phosphatidylethanolamine <=> S-Adenosyl-L-homocysteine + Phosphatidyl-N-methylethanolamine (R02056, EC 2.1.1.17). Catalysed by phosphatidylethanolamine/phosphatidyl-N-methylethanolamine N-methyltransferase: Nkreftii_003741.
2) Phosphatidyl-N-methylethanolamine => Phosphatidyl-N-dimethylethanolamine. S-Adenosyl-L-methionine + Phosphatidyl-N-methylethanolamine <=> S-Adenosyl-L-homocysteine + Phosphatidyl-N-dimethylethanolamine (R03424, EC 2.1.1.71). Catalysed by phosphatidylethanolamine/phosphatidyl-N-methylethanolamine N-methyltransferase: Nkreftii_003741.
3) Phosphatidyl-N-dimethylethanolamine => Phosphatidylcholine. S-Adenosyl-L-methionine + Phosphatidyl-N-dimethylethanolamine <=> S-Adenosyl-L-homocysteine + Phosphatidylcholine (R01320, EC 2.1.1.71). Catalysed by phosphatidylethanolamine/phosphatidyl-N-methylethanolamine N-methyltransferase: Nkreftii_003741.

Reaction sequence 2
1) Phosphatidate => CDP-diacylglycerol. CTP + Phosphatidate <=> Diphosphate + CDP-diacylglycerol (R01799, EC 2.7.7.41). Catalysed by phosphatidate cytidylyltransferase: Nkreftii_002840.
2) CDP-diacylglycerol => Phosphatidylserine. CDP-diacylglycerol + L-Serine <=> CMP + Phosphatidylserine (R01800, EC 2.7.8.8). Catalysed by CDP-diacylglycerol---serine O-phosphatidyltransferase: Nkreftii_003656.
3) Phosphatidylserine => Phosphatidylethanolamine. Phosphatidylserine <=> Phosphatidylethanolamine + CO2 (R02055, EC 4.1.1.65). Catalysed by phosphatidylserine decarboxylase: Nkreftii_003657.

Further reactions
* sn-Glycero-3-phosphocholine => sn-Glycerol 3-phosphate + Choline. sn-Glycero-3-phosphocholine + H2O <=> Choline + sn-Glycerol 3-phosphate (R01030, EC 3.1.4.46). Catalysed by glycerophosphoryl diester phosphodiesterase: Nkreftii_000528.
* sn-Glycerol 3-phosphate <=> Glycerone phosphate. sn-Glycerol 3-phosphate + NAD+ <=> Glycerone phosphate + NADH + H+ (R00842, EC 1.1.1.94). Catalysed by glycerol-3-phosphate dehydrogenase (NAD(P)+): Nkreftii_003765.
* 1-Acyl-sn-glycerol 3-phosphate => Phosphatidate. Phosphatidate + CoA <=> 1-Acyl-sn-glycerol 3-phosphate + Acyl-CoA (R02241, EC 2.3.1.51). Catalysed by 1-acyl-sn-glycerol-3-phosphate acyltransferase: Nkreftii_003573.
* sn-Glycerol 3-phosphate <=> Glycerone phosphate. sn-Glycerol 3-phosphate + NADP+ <=> Glycerone phosphate + NADPH + H+ (R00844, EC 1.1.1.94). Catalysed by glycerol-3-phosphate dehydrogenase (NAD(P)+): Nkreftii_003765.
* sn-Glycerol 3-phosphate <=> Glycerone phosphate. sn-Glycerol 3-phosphate + FAD <=> Glycerone phosphate + FADH2 (R00848, EC 1.1.5.3). Catalysed by glycerol-3-phosphate dehydrogenase subunit C: Nkreftii_000348.
* sn-Glycerol 3-phosphate => 1-Acyl-sn-glycerol 3-phosphate. Acyl phosphate + sn-Glycerol 3-phosphate <=> 1-Acyl-sn-glycerol 3-phosphate + Orthophosphate (R12241, EC 2.3.1.275). Catalysed by acyl phosphate:glycerol-3-phosphate acyltransferase: Nkreftii_002441.
* sn-Glycero-3-phosphoethanolamine => Ethanolamine + sn-Glycerol 3-phosphate. sn-Glycero-3-phosphoethanolamine + H2O <=> Ethanolamine + sn-Glycerol 3-phosphate (R01470, EC 3.1.4.46). Catalysed by glycerophosphoryl diester phosphodiesterase: Nkreftii_000528.
* 2-Acyl-sn-glycero-3-phosphoethanolamine => Phosphatidylethanolamine. Acyl-[acyl-carrier protein] + 2-Acyl-sn-glycero-3-phosphoethanolamine <=> Acyl-carrier protein + Phosphatidylethanolamine (R04864, EC 2.3.1.40). Catalysed by acyl-[acyl-carrier-protein]-phospholipid O-acyltransferase / long-chain-fatty-acid--[acyl-carrier-protein] ligase: Nkreftii_003077.
* CDP-diacylglycerol => Phosphatidylglycerophosphate. CDP-diacylglycerol + sn-Glycerol 3-phosphate <=> CMP + Phosphatidylglycerophosphate (R01801, EC 2.7.8.5). Catalysed by CDP-diacylglycerol---glycerol-3-phosphate 3-phosphatidyltransferase: Nkreftii_002443.
* CDP-diacylglycerol + Phosphatidylglycerol => Cardiolipin. Phosphatidylglycerol + CDP-diacylglycerol <=> Cardiolipin + CMP (R02030, EC 2.7.8.41). Catalysed by cardiolipin synthase (CMP-forming): Nkreftii_003378.

The pathway described above: Glycerophospholipid metabolism - Candidatus Nitrospira kreftii
KEGG pathway nkf00564
Class: Metabolism > Lipid metabolism

Modules complete in this genome
* Phosphatidylcholine (PC) biosynthesis, PE => PC (M00091)
* Phosphatidylethanolamine (PE) biosynthesis, PA => PS => PE (M00093)
